A KEGG organism pathway
Organism: Mycobacterium dioxanotrophicus (Prokaryotes > Bacteria > Actinomycetota > Mycobacterium)
The steps and any description are KEGG's general ones. This genome's genes are matched to them by orthology.

[Reactions]
L-Selenocysteine => L-Alanine + Hydrogen selenide. L-Selenocysteine + Reduced acceptor <=> Hydrogen selenide + L-Alanine + Acceptor (R03599, EC 4.4.1.16). Catalysed by cysteine desulfurase / selenocysteine lyase: BTO20_12245, BTO20_18415.
Hydrogen selenide => Selenophosphoric acid. ATP + Hydrogen selenide + H2O <=> AMP + Selenophosphoric acid + Orthophosphate (R03595, EC 2.7.9.3). Catalysed by selenide, water dikinase: BTO20_31525.
Selenate => Adenylyl selenate. ATP + Selenate <=> Diphosphate + Adenylyl selenate (R04929, EC 2.7.7.4). Catalysed by bifunctional enzyme CysN/CysC: BTO20_32995, BTO20_09590; sulfate adenylyltransferase subunit 2: BTO20_32990, BTO20_09585.
Se-Methyl-L-selenocysteine => Methaneselenol. Se-Methyl-L-selenocysteine + H2O <=> Pyruvate + Ammonia + Methaneselenol (R09366, EC 4.4.1.1). Catalysed by cystathionine gamma-lyase: BTO20_23375.
L-Selenocysteine => L-Selenocystathionine. O-Phosphorylhomoserine + L-Selenocysteine <=> L-Selenocystathionine + Orthophosphate (R04944, EC 2.5.1.48). Catalysed by cystathionine gamma-synthase: BTO20_08170.
Selenohomocysteine => L-Selenomethionine. Selenohomocysteine + 5-Methyltetrahydropteroyltri-L-glutamate <=> L-Selenomethionine + Tetrahydropteroyltri-L-glutamate (R09365, EC 2.1.1.13, 2.1.1.14). Catalysed by 5-methyltetrahydrofolate--homocysteine methyltransferase: BTO20_13900; 5-methyltetrahydropteroyltriglutamate--homocysteine methyltransferase: BTO20_11150.
L-Selenomethionine => Methaneselenol. L-Selenomethionine + H2O <=> Methaneselenol + Ammonia + 2-Oxobutanoate (R04770, EC 4.4.1.1). Catalysed by cystathionine gamma-lyase: BTO20_23375.
L-Selenomethionine => Selenomethionyl-tRNA(Met). ATP + L-Selenomethionine + tRNA(Met) <=> AMP + Diphosphate + Selenomethionyl-tRNA(Met) (R04773, EC 6.1.1.10). Catalysed by methionyl-tRNA synthetase: BTO20_07550.
L-Selenocysteine => L-Selenocystathionine. O-Succinyl-L-homoserine + L-Selenocysteine <=> L-Selenocystathionine + Succinate (R04946, EC 2.5.1.48). Catalysed by cystathionine gamma-synthase: BTO20_08170.
Selenite => Hydrogen selenide. Hydrogen selenide + 3 NADP+ + 3 H2O <=> Selenite + 3 NADPH + 5 H+ (R03596, EC 1.8.1.9). Catalysed by thioredoxin reductase (NADPH): BTO20_00090, BTO20_18380, BTO20_28010.
Methylselenic acid => Methaneselenol. 2 NADPH + 2 H+ + Methylselenic acid <=> 2 NADP+ + 2 H2O + Methaneselenol (R09372, EC 1.8.1.9). Catalysed by thioredoxin reductase (NADPH): BTO20_00090, BTO20_18380, BTO20_28010.

The pathway described above: Selenocompound metabolism - Mycobacterium dioxanotrophicus
KEGG pathway mdx00450
Class: Metabolism > Metabolism of other amino acids
